Cellular respiration > oxidative phosphorylation > alternative NAD(P)H dehydrogenase activities > type-II NAD(P)H dehydrogenase activities > NAD(P)H dehydrogenase (NDA)
Eucalyptus grandis, MapMan bin assignment (PLAZA 5.0)

Identifier: 2.4.2.1.1
Parent bin: Cellular respiration > oxidative phosphorylation > alternative NAD(P)H dehydrogenase activities > type-II NAD(P)H dehydrogenase activities

Genes assigned to this bin (5):
- Eucgr.E03405
- Eucgr.E03419
- LOC104445323 (internal alternative NAD(P)H-ubiquinone oxidoreductase A2, mitochondrial)
- Eucgr.E02260
- LOC104422371 (internal alternative NAD(P)H-ubiquinone oxidoreductase A2, mitochondrial)
